# Multi-process regulation > circadian clock system > morning element regulation > activation factor (TCP20)

Organism: Aquilegia oxysepala
Source: MapMan bin assignment (PLAZA 5.0)

Genes assigned to this bin (2):
- Aqoxy3G01633
- Aqoxy5G03265

Identifier: 27.1.5.2
Parent bin: Multi-process regulation > circadian clock system > morning element regulation
